# Fatty acid degradation - Microbacterium hominis
KEGG pathway mhos00071
Organism: Microbacterium hominis (Prokaryotes > Bacteria > Actinomycetota > Microbacterium)
Genes are placed on KEGG's reference pathway by orthology. The organism may not use every step.
Only part of this genome's gene assignments is listed here.
Class: Metabolism > Lipid metabolism

## beta-Oxidation (module M00087, partly present)
(1) Palmitoyl-CoA => trans-Hexadec-2-enoyl-CoA. Palmitoyl-CoA + FAD <=> trans-Hexadec-2-enoyl-CoA + FADH2 (R01279, EC 1.3.3.6). Catalysed by acyl-CoA oxidase: CXR34_16350.
(2) trans-Hexadec-2-enoyl-CoA <=> (S)-3-Hydroxyhexadecanoyl-CoA. (S)-3-Hydroxyhexadecanoyl-CoA <=> trans-Hexadec-2-enoyl-CoA + H2O (R04738, EC 4.2.1.17). Catalysed by enoyl-CoA hydratase: CXR34_02625.
(3) (S)-3-Hydroxyhexadecanoyl-CoA <=> 3-Oxopalmitoyl-CoA. Reaction R04737.
(4) 3-Oxopalmitoyl-CoA <=> Tetradecanoyl-CoA + Acetyl-CoA. Tetradecanoyl-CoA + Acetyl-CoA <=> CoA + 3-Oxopalmitoyl-CoA (R03991, EC 2.3.1.16). Catalysed by acetyl-CoA acyltransferase: CXR34_02615.
(5) Tetradecanoyl-CoA => trans-Tetradec-2-enoyl-CoA. Tetradecanoyl-CoA + FAD <=> trans-Tetradec-2-enoyl-CoA + FADH2 (R03990, EC 1.3.3.6). Catalysed by acyl-CoA oxidase: CXR34_16350.
(6) trans-Tetradec-2-enoyl-CoA <=> (S)-3-Hydroxytetradecanoyl-CoA. (S)-3-Hydroxytetradecanoyl-CoA <=> trans-Tetradec-2-enoyl-CoA + H2O (R04740, EC 4.2.1.17). Catalysed by enoyl-CoA hydratase: CXR34_02625.
(7) (S)-3-Hydroxytetradecanoyl-CoA <=> 3-Oxotetradecanoyl-CoA. Reaction R04739.
(8) 3-Oxotetradecanoyl-CoA <=> Lauroyl-CoA + Acetyl-CoA. Lauroyl-CoA + Acetyl-CoA <=> CoA + 3-Oxotetradecanoyl-CoA (R03858, EC 2.3.1.16). Catalysed by acetyl-CoA acyltransferase: CXR34_02615.
(9) Lauroyl-CoA => 2-trans-Dodecenoyl-CoA. Lauroyl-CoA + FAD <=> 2-trans-Dodecenoyl-CoA + FADH2 (R03857, EC 1.3.3.6). Catalysed by acyl-CoA oxidase: CXR34_16350.
(10) 2-trans-Dodecenoyl-CoA <=> (S)-3-Hydroxydodecanoyl-CoA. (S)-3-Hydroxydodecanoyl-CoA <=> 2-trans-Dodecenoyl-CoA + H2O (R04170, EC 4.2.1.17). Catalysed by enoyl-CoA hydratase: CXR34_02625.
(11) (S)-3-Hydroxydodecanoyl-CoA <=> 3-Oxododecanoyl-CoA. Reaction R04741.
(12) 3-Oxododecanoyl-CoA <=> Decanoyl-CoA + Acetyl-CoA. Decanoyl-CoA + Acetyl-CoA <=> CoA + 3-Oxododecanoyl-CoA (R04742, EC 2.3.1.16). Catalysed by acetyl-CoA acyltransferase: CXR34_02615.
(13) Decanoyl-CoA => trans-Dec-2-enoyl-CoA. Decanoyl-CoA + FAD <=> trans-Dec-2-enoyl-CoA + FADH2 (R04754, EC 1.3.3.6). Catalysed by acyl-CoA oxidase: CXR34_16350.
(14) trans-Dec-2-enoyl-CoA <=> (S)-Hydroxydecanoyl-CoA. (S)-Hydroxydecanoyl-CoA <=> trans-Dec-2-enoyl-CoA + H2O (R04744, EC 4.2.1.17). Catalysed by enoyl-CoA hydratase: CXR34_02625.
(15) (S)-Hydroxydecanoyl-CoA <=> 3-Oxodecanoyl-CoA. Reaction R04743.
(16) 3-Oxodecanoyl-CoA <=> Octanoyl-CoA + Acetyl-CoA. Octanoyl-CoA + Acetyl-CoA <=> CoA + 3-Oxodecanoyl-CoA (R03778, EC 2.3.1.16). Catalysed by acetyl-CoA acyltransferase: CXR34_02615.
(17) Octanoyl-CoA => trans-Oct-2-enoyl-CoA. Octanoyl-CoA + FAD <=> trans-Oct-2-enoyl-CoA + FADH2 (R03777, EC 1.3.3.6). Catalysed by acyl-CoA oxidase: CXR34_16350.
(18) trans-Oct-2-enoyl-CoA <=> (S)-3-Hydroxyoctanoyl-CoA. (S)-3-Hydroxyoctanoyl-CoA <=> trans-Oct-2-enoyl-CoA + H2O (R04746, EC 4.2.1.17). Catalysed by enoyl-CoA hydratase: CXR34_02625.
(19) (S)-3-Hydroxyoctanoyl-CoA <=> 3-Oxooctanoyl-CoA. Reaction R04745.
(20) 3-Oxooctanoyl-CoA <=> Hexanoyl-CoA + Acetyl-CoA. Hexanoyl-CoA + Acetyl-CoA <=> CoA + 3-Oxooctanoyl-CoA (R04747, EC 2.3.1.16). Catalysed by acetyl-CoA acyltransferase: CXR34_02615.
(21) Hexanoyl-CoA => trans-Hex-2-enoyl-CoA. Hexanoyl-CoA + FAD <=> trans-Hex-2-enoyl-CoA + FADH2 (R04751, EC 1.3.3.6). Catalysed by acyl-CoA oxidase: CXR34_16350.
(22) trans-Hex-2-enoyl-CoA <=> (S)-Hydroxyhexanoyl-CoA. (S)-Hydroxyhexanoyl-CoA <=> trans-Hex-2-enoyl-CoA + H2O (R04749, EC 4.2.1.17). Catalysed by enoyl-CoA hydratase: CXR34_02625.
(23) (S)-Hydroxyhexanoyl-CoA <=> 3-Oxohexanoyl-CoA. Reaction R04748.
(24) 3-Oxohexanoyl-CoA <=> Butanoyl-CoA + Acetyl-CoA. Acetyl-CoA + Butanoyl-CoA <=> CoA + 3-Oxohexanoyl-CoA (R01177, EC 2.3.1.16, 2.3.1.9). Catalysed by acetyl-CoA C-acetyltransferase: CXR34_09160; acetyl-CoA acyltransferase: CXR34_02615.
(25) Butanoyl-CoA => Crotonoyl-CoA. Butanoyl-CoA + FAD <=> FADH2 + Crotonoyl-CoA (R01175, EC 1.3.3.6). Catalysed by acyl-CoA oxidase: CXR34_16350.
(26) Crotonoyl-CoA <=> (S)-3-Hydroxybutanoyl-CoA. (S)-3-Hydroxybutanoyl-CoA <=> Crotonoyl-CoA + H2O (R03026, EC 4.2.1.17). Catalysed by enoyl-CoA hydratase: CXR34_02625.
(27) (S)-3-Hydroxybutanoyl-CoA <=> Acetoacetyl-CoA. Reaction R01975.
(28) Acetoacetyl-CoA <=> Acetyl-CoA. 2 Acetyl-CoA <=> CoA + Acetoacetyl-CoA (R00238, EC 2.3.1.16, 2.3.1.9). Catalysed by acetyl-CoA C-acetyltransferase: CXR34_09160; acetyl-CoA acyltransferase: CXR34_02615.

## Further reactions
* Hexadecanoic acid <=> Palmitoyl-CoA. ATP + Hexadecanoic acid + CoA <=> AMP + Palmitoyl-CoA + Diphosphate (R01280, EC 6.2.1.3). Catalysed by long-chain-fatty-acid---CoA ligase: CXR34_09670.
* Primary alcohol <=> Aldehyde. Primary alcohol + NAD+ <=> Aldehyde + NADH + H+ (R00623, EC 1.1.1.1). Catalysed by alcohol dehydrogenase, propanol-preferring: CXR34_00700.

## Modules complete in this genome
* beta-Oxidation, acyl-CoA synthesis (M00086)
